One subsystem of EMBL GEMs Lactobacillus composti DSM 18527 JCM 14202, a genome-scale metabolic model of Lactobacillus composti DSM 18527 JCM 14202: 5 reactions and 1 gene.
The model file names no subsystems; reactions are grouped by the subsystem or pathway that their identifiers have in BiGG, VMH, KEGG or MetaCyc, so a group may be only a fragment of its pathway.

1. Dehydroshikimate dehydratase, EC 4.2.1.118
   3-Dehydroshikimate -> H2O + 3,4-Dihydroxybenzoate  (cytosol)

2. Protocatechuate 3 4 dioxygenase, EC 1.13.11.3
   O2 + 3,4-Dihydroxybenzoate -> 2 H+ + Cis,cis-Butadiene-1,2,4-tricarboxylate  (cytosol)

3. MUCCY kt, EC 5.5.1.2
   H+ + Cis,cis-Butadiene-1,2,4-tricarboxylate -> 4-Carboxymuconolactone  (cytosol)

4. 3-oxoadipate enol-lactone hydrolase, EC 3.1.1.24
   H2O + 5-Oxo-4,5-dihydrofuran-2-acetate -> H+ + 3-Oxoadipate  (cytosol)
   Genes: WP_081763097.1

5. 3-oxoadipate CoA-transferase, EC 2.8.3.6
   Succinyl-CoA + 3-Oxoadipate -> 3-Oxoadipyl-CoA + Succinate  (cytosol)

Subsystem: Aromatic Compounds Degradation, B Ketoadipate pathway